# Other glycan degradation - Penaeus monodon (black tiger shrimp)
KEGG pathway pmoo00511
Organism: Penaeus monodon (black tiger shrimp) (Eukaryotes > Animals > other Arthropods > Crustaceans)
Derived from the reference map by orthology, which does not show that the pathway is active here.
Class: Metabolism > Glycan biosynthesis and metabolism

## Genes
  119597082: beta-galactosidase-like [K12309; EC 3.2.1.23]
  119569580: chitooligosaccharidolytic beta-N-acetylglucosaminidase-like [K12373; EC 3.2.1.52]
  119569601: chitooligosaccharidolytic beta-N-acetylglucosaminidase-like [K12373; EC 3.2.1.52]
  119569621: chitooligosaccharidolytic beta-N-acetylglucosaminidase-like [K12373; EC 3.2.1.52]
  119573160: chitooligosaccharidolytic beta-N-acetylglucosaminidase-like [K12373; EC 3.2.1.52]
  119573161: chitooligosaccharidolytic beta-N-acetylglucosaminidase-like [K12373; EC 3.2.1.52]
  119577877: beta-hexosaminidase subunit alpha-like [K12373; EC 3.2.1.52]
  119578031: beta-hexosaminidase subunit alpha-like [K12373; EC 3.2.1.52]
  119592053: beta-hexosaminidase subunit beta-like [K12373; EC 3.2.1.52]
  119586439: hexosaminidase D-like [K14459; EC 3.2.1.52]
  119587882: hexosaminidase D-like [K14459; EC 3.2.1.52]
  119589962: hexosaminidase D-like isoform X1 [K14459; EC 3.2.1.52]
  119599038: hexosaminidase D-like [K14459; EC 3.2.1.52]
  119572341: alpha-mannosidase 2C1-like [K01191; EC 3.2.1.24]
  119592397: alpha-mannosidase 2C1-like [K01191; EC 3.2.1.24]
  alpha-Man-IIb (119595032): alpha-mannosidase 2x-like [K01191; EC 3.2.1.24]
  119595803: alpha-mannosidase 2C1-like [K01191; EC 3.2.1.24]
  119592498: LOW QUALITY PROTEIN: lysosomal alpha-mannosidase-like [K12311; EC 3.2.1.24]
  beta-Man (119597585): LOW QUALITY PROTEIN: beta-mannosidase-like [K01192; EC 3.2.1.25]
  119594117: LOW QUALITY PROTEIN: cytosolic endo-beta-N-acetylglucosaminidase-like [K01227; EC 3.2.1.96]
  119581167: alpha-L-fucosidase-like [K01206; EC 3.2.1.51]
  119581168: alpha-L-fucosidase-like isoform X1 [K01206; EC 3.2.1.51]
  119581169: alpha-L-fucosidase-like isoform X1 [K01206; EC 3.2.1.51]
  119581173: alpha-L-fucosidase-like [K01206; EC 3.2.1.51]
  119581174: alpha-L-fucosidase-like [K01206; EC 3.2.1.51]
  119581175: alpha-L-fucosidase-like [K01206; EC 3.2.1.51]
  119587109: N(4)-(Beta-N-acetylglucosaminyl)-L-asparaginase- like [K01444; EC 3.5.1.26]
  119580808: putative glucosylceramidase 3 [K01201; EC 3.2.1.45]
  119581083: putative glucosylceramidase 4 [K01201; EC 3.2.1.45]
  119584200: lysosomal acid glucosylceramidase-like [K01201; EC 3.2.1.45]
  119588486: lysosomal acid glucosylceramidase-like [K01201; EC 3.2.1.45]
  119588843: putative glucosylceramidase 3 [K01201; EC 3.2.1.45]
  119596562: lysosomal acid glucosylceramidase-like isoform X1 [K01201; EC 3.2.1.45]
  119568440: non-lysosomal glucosylceramidase-like [K17108; EC 3.2.1.45]
